Pathway: Leukocyte transendothelial migration - Rhinolophus ferrumequinum (greater horseshoe bat)
KEGG pathway rfq04670
Organism: Rhinolophus ferrumequinum (greater horseshoe bat) (Eukaryotes > Animals > Mammals > Chiroptera)
Derived from the reference map by orthology, which does not show that the pathway is active here.
Class: Organismal Systems > Immune system

[Interactions and regulation (reference wiring, genes placed by orthology)]
- Key: -> activation, -| inhibition, => induced expression, =| repressed expression, --- binding, -+- dissociation, ..> indirect effect, -/- lost interaction, ... state change.
- RAPGEF4/RAPGEF3 -> the complex of RAP1A/RAP1B + RASSF5
- the complex of RAP1A/RAP1B + RASSF5 -> the complex of ITGB1 + ITGA4; the complex of ITGAL + ITGB2; the complex of ITGAM + ITGB2
- the complex of ITGAL + ITGB2 -> VAV3/VAV2/VAV1
- the complex of ITGAL + ITGB2 ..> PTK2B
- VAV3/VAV2/VAV1 -> RHOA
- RHOA -> ROCK1/ROCK2
- ROCK1/ROCK2 -> MYL2 group (MYL2, MYL5, MYL7, MYL9, MYL10, MYL11, 117011797 [MYL12], 117011867 [MYL12], 117032746 [MYL12])
- PTK2B ..> VAV3/VAV2/VAV1
- VAV3/VAV2/VAV1 -> RAC2; CDC42; RAC1
- JAM3 --- the complex of ITGB2 + ITGAM
- F11R --- the complex of ITGB2 + ITGAL
- VCAM1 --- the complex of ITGB1 + ITGA4; MSN/EZR
- VCAM1 ..> PIK3CD group (PIK3CD, PIK3CA, PIK3CB, PIK3R1, PIK3R3, PIK3R2)
- MSN/EZR ..> ACTG1/ACTB
- PIK3CD group ..> RAC1
- RAC1 -> the complex of CYBB + 117035466 [CYBA] + NCF2 + NCF1 + NCF4
- MSN/EZR --- ICAM1
- ICAM1 --- the complex of ITGAL + ITGB2
- ICAM1 -> PLCG1/PLCG2
- ICAM1 ..> RHOA
- RHOA ..> PTK2; PXN; BCAR1
- ROCK1/ROCK2 -> MYL2 group (phosphorylation)
- MYL2 group -> ACTG1/ACTB
- ACTG1/ACTB --- CTNNA1/CTNNA2/CTNNA3
- CTNNA1/CTNNA2/CTNNA3 --- CTNNB1
- THY1 --- the complex of ITGAM + ITGB2
- THY1 -| ARHGAP35/ARHGAP5
- ARHGAP35/ARHGAP5 -| RHOA
- CXCL12 --- CXCR4
- CXCR4 --- GNAI1/GNAI3/GNAI2
- CXCR4 ..> PTK2B
- GNAI1/GNAI3/GNAI2 -> PIK3CD group
- PIK3CD group -> ITK/TXK
- ITK/TXK -> VAV3/VAV2/VAV1
- JAM2 --- the complex of ITGB1 + ITGA4
- CD99/CD99L2 --- CD99/CD99L2
- PECAM1 --- CTNNB1
- PECAM1 -+- PECAM1
- PRKCA/PRKCB/PRKCG ..> PTK2; PXN; BCAR1
- RAP1A/RAP1B -| RHOA; SIPA1
- RAP1A/RAP1B --- AFDN
- CLDN12 group (CLDN12, CLDN7, CLDN1, CLDN16, CLDN17, CLDN11, CLDN8, CLDN20, CLDN5, CLDN9, CLDN6, CLDN24, CLDN10, CLDN23, CLDN3, CLDN15, CLDN4, CLDN19, CLDN25, CLDN2, CLDN14, CLDN18, OCLN, 117020334 [CLDN], 117021390 [CLDN], 117027100 [CLDN], 117017847 [ESAM]) --- CLDN12 group
- CDH5 --- CTNND1; CTNNB1
- CDH5 -+- CDH5

[Genes]
- PIK3CD (117027443): phosphatidylinositol 4,5-bisphosphate 3-kinase catalytic subunit delta isoform isoform X1 [K00922; EC 2.7.1.153]
- PIK3CA (117035064): phosphatidylinositol 4,5-bisphosphate 3-kinase catalytic subunit alpha isoform [K00922; EC 2.7.1.153]
- PIK3CB (117037029): phosphatidylinositol 4,5-bisphosphate 3-kinase catalytic subunit beta isoform [K00922; EC 2.7.1.153]
- PLCG1 (117015909): 1-phosphatidylinositol 4,5-bisphosphate phosphodiesterase gamma-1 isoform X1 [K01116; EC 3.1.4.11]
- MMP2 (117035241): 72 kDa type IV collagenase [K01398; EC 3.4.24.24]
- MMP9 (117015819): matrix metalloproteinase-9 [K01403; EC 3.4.24.35]
- CTNNB1 (117036790): catenin beta-1 [K02105]
- PIK3R1 (117024531): phosphatidylinositol 3-kinase regulatory subunit alpha isoform X1 [K02649]
- PIK3R3 (117027160): phosphoinositide-3-kinase regulatory subunit alpha/beta/delta [K02649]
- PIK3R2 (117038261): phosphatidylinositol 3-kinase regulatory subunit beta isoform X1 [K02649]
- PRKCA (117012818): protein kinase C alpha type isoform X1 [K02677; EC 2.7.11.13]
- CXCR4 (117026300): C-X-C chemokine receptor type 4 [K04189]
- RAPGEF4 (117026182): rap guanine nucleotide exchange factor 4 isoform X1 [K04351]
- RAP1A (117014781): ras-related protein Rap-1A isoform X1 [K04353]
- RAC1 (117016447): ras-related C3 botulinum toxin substrate 1 [K04392]
- CDC42 (117026985): cell division control protein 42 homolog isoform X1 [K04393]
- MAPK14 (117016461): mitogen-activated protein kinase 14 isoform X1 [K04441; EC 2.7.11.24]
- MAPK13 (117020595): mitogen-activated protein kinase 13 [K04441; EC 2.7.11.24]
- MAPK11 (117029085): mitogen-activated protein kinase 11 isoform X1 [K04441; EC 2.7.11.24]
- MAPK12 (117029232): mitogen-activated protein kinase 12 isoform X1 [K04441; EC 2.7.11.24]
- RHOA (117036663): transforming protein RhoA [K04513]
- ROCK1 (117011752): rho-associated protein kinase 1 isoform X1 [K04514; EC 2.7.11.39]
- GNAI1 (117012484): guanine nucleotide-binding protein G(i) subunit alpha-1 [K04630]
- GNAI3 (117014645): guanine nucleotide-binding protein G(i) subunit alpha [K04630]
- GNAI2 (117036905): guanine nucleotide-binding protein G(i) subunit alpha-2 [K04630]
- CTNND1 (117030705): catenin delta-1 isoform X1 [K05690]
- CTNNA1 (117016542): catenin alpha [K05691]
- CTNNA2 (117033171): catenin alpha [K05691]
- CTNNA3 (117036036): catenin alpha [K05691]
- ACTG1 (117013189): actin, cytoplasmic 2 [K05692]
- ACTB (117016810): actin, cytoplasmic 1 [K05692]
- ACTN1 (117023069): alpha-actinin-1 isoform X1 [K05699]
- ACTN4 (117034404): alpha-actinin-4 isoform X1 [K05699]
- VCL (117036369): vinculin isoform X1 [K05700]
- AFDN (117019071): afadin isoform X1 [K05702]
- ITGAL (117019780): integrin alpha-L isoform X1 [K05718]
- ITGB1 (117022297): LOW QUALITY PROTEIN: integrin beta-1 [K05719]
- PTK2 (117033640): focal adhesion kinase 1 isoform X1 [K05725; EC 2.7.10.2]
- BCAR1 (117034639): LOW QUALITY PROTEIN: breast cancer anti-estrogen resistance protein 1 [K05726]
- VAV3 (117014800): guanine nucleotide exchange factor VAV3 isoform X1 [K05730]
- VAV2 (117031882): guanine nucleotide exchange factor VAV2 isoform X1 [K05730]
- VAV1 (117038345): proto-oncogene vav [K05730]
- ARHGAP35 (117035645): glucocorticoid receptor DNA-binding factor 1 [K05732]
- PXN (117017469): paxillin [K05760]
- MSN (117023222): moesin [K05763]
- PLCG2 (117034806): 1-phosphatidylinositol 4,5-bisphosphate phosphodiesterase gamma-2 [K05859; EC 3.1.4.11]
- PTK2B (117037602): protein-tyrosine kinase 2-beta isoform X1 [K05871; EC 2.7.10.2]
- CLDN12 (117012476): claudin-12 [K06087]
- CLDN7 (117012871): claudin-7 isoform X1 [K06087]
- CLDN1 (117012994): claudin-1 [K06087]
- CLDN16 (117013071): LOW QUALITY PROTEIN: claudin-16 [K06087]
- CLDN17 (117013351): claudin-17 [K06087]
- CLDN11 (117013691): claudin-11 [K06087]
- CLDN8 (117014286): claudin-8 [K06087]
- CLDN20 (117016693): claudin-20 [K06087]
- CLDN5 (117017186): LOW QUALITY PROTEIN: claudin-5 [K06087]
- CLDN9 (117019403): claudin-9 [K06087]
- CLDN6 (117019699): claudin-6 [K06087]
- 117020334: claudin-34-like [K06087]
- 117021390: claudin-22 [K06087]
- CLDN24 (117021391): putative claudin-24 [K06087]
- CLDN10 (117021510): claudin-10 isoform X1 [K06087]
- CLDN23 (117021801): claudin-23 [K06087]
- CLDN3 (117024426): claudin-3 [K06087]
- CLDN15 (117024467): claudin-15 [K06087]
- CLDN4 (117025344): claudin-4 [K06087]
- 117027100: claudin-34-like [K06087]
- CLDN19 (117027318): claudin-19 [K06087]
- CLDN25 (117029926): LOW QUALITY PROTEIN: putative claudin-25 [K06087]
- CLDN2 (117029945): claudin-2 [K06087]
- CLDN14 (117037167): claudin-14 [K06087]
- CLDN18 (117037235): claudin-18 isoform X1 [K06087]
- OCLN (117025106): occludin isoform X1 [K06088]
- F11R (117015187): junctional adhesion molecule A [K06089]
- VASP (117034647): vasodilator-stimulated phosphoprotein isoform X1 [K06274]
- ITGAM (117019454): integrin alpha-M [K06461]
- ITGB2 (117036801): integrin beta-2 [K06464]
- PECAM1 (117013584): platelet endothelial cell adhesion molecule [K06471]
- ITGA4 (117025777): LOW QUALITY PROTEIN: integrin alpha-4 [K06483]
- ICAM1 (117038369): intercellular adhesion molecule 1 isoform X1 [K06490]
- THY1 (117031261): thy-1 membrane glycoprotein [K06514]
- CD99 (117021394): CD99 antigen [K06520]
- CD99L2 (117025331): CD99 antigen-like protein 2 [K06520]
- VCAM1 (117014911): vascular cell adhesion protein 1 isoform X1 [K06527]
- CDH5 (117035247): cadherin-5 isoform X1 [K06533]
- JAM2 (117035608): junctional adhesion molecule B isoform X1 [K06735]
- JAM3 (117017220): junctional adhesion molecule 3 [K06785]
- 117017847: endothelial cell adhesion molecule [K06787]
- PTPN11 (117017450): tyrosine-protein phosphatase non-receptor type 11 isoform X1 [K07293; EC 3.1.3.48]
- 117026506: tyrosine-protein phosphatase non-receptor type 11-like [K07293; EC 3.1.3.48]
- ITK (117016411): tyrosine-protein kinase ITK/TSK [K07363; EC 2.7.10.2]
- RAP1B (117028675): ras-related protein Rap-1b [K07836]
- RAC2 (117029121): ras-related C3 botulinum toxin substrate 2 [K07860]
- RHOH (117022603): Ras homolog gene family, member H [K07873]
- EZR (117019635): LOW QUALITY PROTEIN: ezrin [K08007]
- 117035466: cytochrome b-245 light chain [K08009]
- NCF2 (117015215): neutrophil cytosol factor 2 [K08010]
- NCF1 (117025330): neutrophil cytosol factor 1 isoform X1 [K08011]
- NCF4 (117028328): neutrophil cytosol factor 4 [K08012]
- SIPA1 (117030865): signal-induced proliferation-associated protein 1 [K08013]
- RAPGEF3 (117028527): rap guanine nucleotide exchange factor 3 isoform X1 [K08014]
- RASSF5 (117014861): ras association domain-containing protein 5 isoform X1 [K08015]
- TXK (117021958): tyrosine-protein kinase TXK isoform X1 [K08016; EC 2.7.10.2]
- CXCL12 (117035885): stromal cell-derived factor 1 isoform X1 [K10031]
- MYL2 (117017564): myosin regulatory light chain 2, ventricular/cardiac muscle isoform [K10351]
- MYL5 (117021890): myosin regulatory light chain 5 [K12753]
- MYL7 (117012406): myosin regulatory light chain 7 [K12754]
- MYL9 (117015642): myosin regulatory light polypeptide 9 [K12755]
- MYL10 (117025023): myosin regulatory light chain 10 [K12756]
- 117011797: myosin regulatory light chain 12B [K12757]
- 117011867: myosin regulatory light polypeptide 9 isoform X1 [K12757]
- 117032746: myosin regulatory light chain 2, smooth muscle minor isoform-like [K12757]
- MYL11 (117019658): myosin regulatory light chain 2, skeletal muscle isoform [K12758]
- ARHGAP5 (117023073): Rho GTPase-activating protein 5 [K13709]
- ROCK2 (117033436): rho-associated protein kinase 2 isoform X1 [K17388; EC 2.7.11.39]
- PRKCB (117019414): protein kinase C beta type isoform X1 [K19662; EC 2.7.11.13]
- PRKCG (117035150): protein kinase C gamma type [K19663; EC 2.7.11.13]
- CYBB (117023508): cytochrome b-245 heavy chain [K21421; EC 1.-.-.-]
